Organism: Nitrosotalea sinensis. Proteins placed by automatic annotation (unreviewed entries).

Other members. Genes: mvk (NSIN_10083, A0A2H1EEG9)

Pathway: isopentenyl diphosphate biosynthesis via mevalonate pathway (isoprenoid biosynthesis) in Nitrosotalea sinensis.
